# RNA processing > pre-RNA splicing > spliceosome assembly and disassembly > RNA helicase activities

Organism: Chenopodium quinoa
Source: MapMan bin assignment (MapMan store resource 546)

RNA processing > pre-RNA splicing > spliceosome assembly and disassembly > RNA helicase activities > RNA helicase (Prp5) (2):
- aur62008074-ra
- aur62028651-ra

RNA processing > pre-RNA splicing > spliceosome assembly and disassembly > RNA helicase activities > RNA helicase (Brr2) (6):
- aur62032372-ra
- aur62021574-ra
- aur62008516-ra
- aur62032373-ra
- aur62024847-ra
- aur62024846-ra

RNA processing > pre-RNA splicing > spliceosome assembly and disassembly > RNA helicase activities > RNA helicase (Prp2) (3):
- aur62029966-ra
- aur62033485-ra
- aur62002552-ra

RNA processing > pre-RNA splicing > spliceosome assembly and disassembly > RNA helicase activities > RNA helicase (Prp16) (1):
aur62024132-ra

RNA processing > pre-RNA splicing > spliceosome assembly and disassembly > RNA helicase activities > RNA helicase (Prp22) (2):
aur62003089-ra, aur62007906-ra

Identifier: 16.1.5.1
Parent bin: RNA processing > pre-RNA splicing > spliceosome assembly and disassembly
Child terms with annotated genes: RNA processing > pre-RNA splicing > spliceosome assembly and disassembly > RNA helicase activities > RNA helicase (Prp5) (2); RNA processing > pre-RNA splicing > spliceosome assembly and disassembly > RNA helicase activities > RNA helicase (Brr2) (6); RNA processing > pre-RNA splicing > spliceosome assembly and disassembly > RNA helicase activities > RNA helicase (Prp2) (3); RNA processing > pre-RNA splicing > spliceosome assembly and disassembly > RNA helicase activities > RNA helicase (Prp16) (1); RNA processing > pre-RNA splicing > spliceosome assembly and disassembly > RNA helicase activities > RNA helicase (Prp22) (2)
